Purine catabolism in Veillonella ratti ACS 216 V Col6b
Subsystem of AGORA2 Veillonella ratti ACS 216 V Col6b, a genome-scale metabolic model of Veillonella ratti ACS 216 V Col6b, version 2.01. It holds 9 reactions and 6 genes.

- 5-amino-1-(5-phospho-D-ribosyl)imidazole-4-carboxylate + proton -> 5-amino-1-(5-phospho-D-ribosyl)imidazole + Carbon dioxide in the cytosol. 5aizc decarboxylase (EC 4.1.1.21), encoded by (g.28045.CDS.490 and unknown gene) or g.28045.CDS.490. MetaNetX MNXR81638.
- Adenosine + Water -> Adenine + D-ribose in the cytosol. adenosine hydrolase (EC 3.2.2.8), encoded by g.28045.CDS.1441. MetaNetX MNXR68287.
- 2-deoxyadenosine + hydrogenphosphate <-> 2-Deoxy-D-ribose 1-phosphate + Adenine in the cytosol. Purine-Nucleoside Phosphorylase (Deoxyadenosine) (EC 2.4.2.1), encoded by g.28045.CDS.1407. Rhea 27745; KEGG R02557; MetaNetX MNXR103344.
- Deoxyguanosine + hydrogenphosphate <-> 2-Deoxy-D-ribose 1-phosphate + Guanine in the cytosol. Purine-Nucleoside Phosphorylase (Deoxyguanosine) (EC 2.4.2.1, 2.4.2.4), encoded by g.28045.CDS.1407. Rhea 27741; KEGG R01969; MetaNetX MNXR103346.
- Deoxyinosine + hydrogenphosphate <-> 2-Deoxy-D-ribose 1-phosphate + Hypoxanthine in the cytosol. Purine-Nucleoside Phosphorylase (Deoxyinosine) (EC 2.4.2.1, 2.4.2.4), encoded by g.28045.CDS.1407. Rhea 27753; KEGG R02748; MetaNetX MNXR103348.
- Inosine + hydrogenphosphate <-> Hypoxanthine + alpha-D-Ribose 1-phosphate in the cytosol. Purine-Nucleoside Phosphorylase (Inosine) (EC 2.4.2.1, 2.4.2.15), encoded by g.28045.CDS.1407. Rhea 27649; KEGG R01863; MetaNetX MNXR103347.
- Guanosine + hydrogenphosphate <-> Guanine + alpha-D-Ribose 1-phosphate in the cytosol. Purine-Nucleoside Phosphorylase (Guanosine) (EC 2.4.2.1, 2.4.2.15), encoded by g.28045.CDS.1407. Rhea 13236; KEGG R02147; MetaNetX MNXR103345.
- 5-Phospho-alpha-D-ribose 1-diphosphate + Xanthine -> Diphosphate + Xanthosine 5-phosphate in the cytosol. xanthine phosphoribosyltransferase (EC 2.4.2.22, 2.4.2.8), encoded by 883156.3.856.peg. KEGG R02142; MetaNetX MNXR105243.
- Water + Nicotinamide adenine dinucleotide + Xanthine -> proton + Nicotinamide adenine dinucleotide - reduced + Urate in the cytosol. Xanthine:NAD+ Oxidoreductase (EC 1.17.1.4), encoded by g.28045.CDS.1540 and g.28045.CDS.1589 and unknown gene. MetaNetX MNXR5348.

Genes: g.28045.CDS.490, g.28045.CDS.1441, g.28045.CDS.1407, 883156.3.856.peg, g.28045.CDS.1540, g.28045.CDS.1589